Drug metabolism - other enzymes - Bombus bifarius (two-form bumblebee)
KEGG pathway bbif00983
Organism: Bombus bifarius (two-form bumblebee) (Eukaryotes > Animals > Insects > Hymenoptera)
Derived from the reference map by orthology, which does not show that the pathway is active here.
Class: Metabolism > Xenobiotics biodegradation and metabolism

Reactions
- 5'-Deoxy-5-fluorocytidine => Doxifluridine (JP19/INN). 5'-Deoxy-5-fluorocytidine + H2O <=> 5'-Deoxy-5-fluorouridine + Ammonia (R08221, EC 3.5.4.5). Catalysed by cytidine deaminase: 117213583.
- Fluorouracil (JP19/USP/INN) => 5,6-Dihydro-5-fluorouracil. 5-FU + NADPH + H+ <=> 5,6-Dihydro-5-fluorouracil + NADP+ (R08226, EC 1.3.1.2). Catalysed by dihydropyrimidine dehydrogenase (NADP+): su(r) (117209555).
- 5,6-Dihydro-5-fluorouracil => alpha-Fluoro-beta-ureidopropionic acid. 5,6-Dihydro-5-fluorouracil + H2O <=> alpha-Fluoro-beta-ureidopropionic acid (R08227, EC 3.5.2.2). Catalysed by dihydropyrimidinase: CRMP (117206808).
- alpha-Fluoro-beta-ureidopropionic acid => alpha-Fluoro-beta-alanine. alpha-Fluoro-beta-ureidopropionic acid + H2O <=> alpha-Fluoro-beta-alanine + CO2 + Ammonia (R08228, EC 3.5.1.6). Catalysed by beta-ureidopropionase: pyd3 (117214243).
- Fluorouracil (JP19/USP/INN) <=> 5-Fluorouridine. 5-FU + alpha-D-Ribose 1-phosphate <=> 5-Fluorouridine + Orthophosphate (R08229, EC 2.4.2.3). Catalysed by uridine phosphorylase: 117214944.
- 5-Fluorouridine => 5-Fluorouridine monophosphate. 5-Fluorouridine + ATP <=> 5-Fluorouridine monophosphate + ADP (R08232, EC 2.7.1.48). Catalysed by uridine kinase: Uck (117206035), l(2)k01209 (117209413).
- 5-Fluorouridine monophosphate => 5-Fluorouridine diphosphate. ATP + 5-Fluorouridine monophosphate <=> ADP + 5-Fluorouridine diphosphate (R11891, EC 2.7.4.14). Catalysed by UMP-CMP kinase: Dak1 (117213620).
- 5-Fluorouridine diphosphate => 5-Fluorodeoxyuridine diphosphate. 5-Fluorodeoxyuridine diphosphate + Thioredoxin disulfide + H2O <=> 5-Fluorouridine diphosphate + Thioredoxin (R11893, EC 1.17.4.1). Catalysed by ribonucleoside-diphosphate reductase subunit M1: RnrL (117213680); ribonucleoside-diphosphate reductase subunit M2: RnrS (117205694).
- 5-Fluorodeoxyuridine diphosphate => 5-Fluorodeoxyuridine triphosphate. ATP + 5-Fluorodeoxyuridine diphosphate <=> ADP + 5-Fluorodeoxyuridine triphosphate (R11895, EC 2.7.4.6). Catalysed by nucleoside-diphosphate kinase: awd (117207701), nmdyn-D7 (117209605), 117210690.
- 5-Fluorodeoxyuridine monophosphate => 5-Fluorodeoxyuridine diphosphate. ATP + 5-Fluorodeoxyuridine monophosphate <=> ADP + 5-Fluorodeoxyuridine diphosphate (R11892, EC 2.7.4.14). Catalysed by UMP-CMP kinase: Dak1.
- 5-Fluorouridine diphosphate => 5-Fluorouridine triphosphate. ATP + 5-Fluorouridine diphosphate <=> ADP + 5-Fluorouridine triphosphate (R11894, EC 2.7.4.6). Catalysed by nucleoside-diphosphate kinase: awd, nmdyn-D7, 117210690.
- Fluorouracil (JP19/USP/INN) => 5-Fluorouridine monophosphate. 5-FU + 5-Phospho-alpha-D-ribose 1-diphosphate <=> 5-Fluorouridine monophosphate + Diphosphate (R08231, EC 2.4.2.10). Catalysed by uridine monophosphate synthetase: r-l (117208482).
- Mercaptopurine (INN) => 6-Thiourate. 6-Mercaptopurine + 2 H2O + 2 Oxygen <=> 6-Thiourate + 2 Hydrogen peroxide (R08235, EC 1.17.3.2). Catalysed by xanthine dehydrogenase/oxidase: ry (117204638), 117214341.
- 6-Thioinosine-5'-monophosphate => 6-Thioxanthine 5'-monophosphate. 6-Thioinosine-5'-monophosphate + NAD+ + H2O <=> 6-Thioxanthine 5'-monophosphate + NADH + H+ (R08240, EC 1.1.1.205). Catalysed by IMP dehydrogenase: ras (117205112), 117213047.
- 6-Thioxanthine 5'-monophosphate => 6-Thioguanosine monophosphate. 6-Thioxanthine 5'-monophosphate + ATP + L-Glutamine + H2O <=> 6-Thioguanosine monophosphate + AMP + Diphosphate + L-Glutamate (R08244, EC 6.3.5.2). Catalysed by GMP synthase (glutamine-hydrolysing): bur (117216300).
- 6-Mercaptopurine ribonucleoside triphosphate => 6-Thioinosine-5'-monophosphate. 6-Mercaptopurine ribonucleoside triphosphate + H2O <=> 6-Thioinosine-5'-monophosphate + Diphosphate (R08243, EC 3.6.1.66). Catalysed by XTP/dITP diphosphohydrolase: 117216290.
- Hepatotoxins => R-S-Glutathione. Hepatotoxins + Glutathione <=> R-S-Glutathione (R11905, EC 2.5.1.18). Catalysed by glutathione S-transferase: 117206552, 117208872, 117208882, 117210328, 117211745, 117212102, 117212194, gfzf (117215383), 117215780.
- SN-38 => SN38 glucuronide. SN-38 + UDP-glucuronate <=> SN38 glucuronide + UDP (R08259, EC 2.4.1.17). Catalysed by glucuronosyltransferase: 117204226, 117204274, 117208803, 117208804, 117208805, 117208936, 117213039, 117214853, 117214855, 117214856, 117214857, 117214858, 117214860.
- SN38 glucuronide => SN-38. SN38 glucuronide + H2O <=> SN-38 + D-Glucuronate (R08260, EC 3.2.1.31). Catalysed by beta-glucuronidase: 117207880.
